# Pbr030542.1 targets

Organism: Pyrus bretschneideri
Source: PlantRegMap
Method: promoter motif matches that lie in conserved elements or pass the FunTFBS conservation filter

Targets with a functional binding site (FunTFBS) (22):
Pbr000399.1, Pbr002240.1, Pbr006125.1, Pbr007554.1, Pbr010695.1, Pbr010788.1, Pbr013052.1, Pbr013096.1, Pbr014441.1, Pbr015939.1, Pbr019082.1, Pbr019372.1, Pbr020376.1, Pbr026161.1, Pbr029539.1, Pbr030492.1, Pbr031624.1, Pbr036902.1, Pbr038156.1, Pbr038702.1, Pbr041754.1, Pbr042733.1

Targets with a motif in a conserved element (169):
Pbr012017.1, Pbr002681.1, Pbr029709.1, Pbr018648.1, Pbr029274.1, Pbr042910.1, Pbr025484.1, Pbr028007.1, Pbr012758.1, Pbr038422.1, Pbr002620.1, Pbr029017.1, Pbr024644.2, Pbr028287.1, Pbr042624.1, Pbr006955.1, Pbr022795.1, Pbr042754.1, Pbr042737.1, Pbr022534.1, Pbr008846.1, Pbr010980.1, Pbr036115.1, Pbr021990.1, Pbr007881.1,
Pbr027691.1, Pbr006474.1, Pbr001295.1, Pbr038630.1, Pbr036219.1, Pbr040873.1, Pbr000521.1, Pbr038828.1, Pbr030595.1, Pbr000539.1, Pbr038346.1, Pbr009708.1, Pbr015073.1, Pbr018672.1, Pbr004256.2, Pbr002682.1, Pbr022871.1, Pbr002909.1, Pbr042800.1, Pbr001194.1, Pbr003178.1, Pbr028170.1, Pbr007214.1, Pbr036822.2, Pbr020682.1,
Pbr013250.1, Pbr008764.1, Pbr017576.1, Pbr003855.1, Pbr007235.1, Pbr042891.1, Pbr031969.1, Pbr017456.1, Pbr012209.1, Pbr014806.1, Pbr042902.1, Pbr008822.1, Pbr003951.2, Pbr005109.1, Pbr013405.1, Pbr012238.1, Pbr000868.1, Pbr003039.1, Pbr018946.1, Pbr020396.1, Pbr012790.1, Pbr006954.1, Pbr018834.1, Pbr011516.1, Pbr007779.1,
Pbr011068.1, Pbr026597.1, Pbr013926.2, Pbr033067.1, Pbr016224.1, Pbr034048.1, Pbr039196.1, Pbr004924.1, Pbr016318.1, Pbr031290.1, Pbr016358.2, Pbr010243.1, Pbr022575.1, Pbr014576.1, Pbr028781.1, Pbr036254.1, Pbr026167.2, Pbr011405.1, Pbr015077.1, Pbr040810.2, Pbr028610.1, Pbr026663.1, Pbr005010.1, Pbr018100.1, Pbr041452.1,
Pbr000396.1, Pbr024216.1, Pbr042127.1, Pbr035659.1, Pbr041963.1, Pbr007083.1, Pbr018226.1, Pbr019687.1, Pbr018486.1, Pbr016134.1, Pbr019931.1, Pbr007132.1, Pbr031574.1, Pbr015506.1, Pbr000398.1, Pbr023534.1, Pbr008288.1, Pbr025129.1, Pbr013167.1, Pbr032909.1, Pbr014591.1, Pbr008345.1, Pbr035883.1, Pbr002282.1, Pbr003809.1,
Pbr013213.1, Pbr025655.1, Pbr006423.1, Pbr040334.1, Pbr006129.1, Pbr000036.1, Pbr014508.1, Pbr016272.1, Pbr036862.1, Pbr014474.1, Pbr000191.1, Pbr029165.1, Pbr006264.1, Pbr029847.1, Pbr028857.1, Pbr001268.1, Pbr009820.1, Pbr030481.1, Pbr035159.3, Pbr012950.1, Pbr000371.1, Pbr000752.1, Pbr005052.1, Pbr009591.1, Pbr007582.1,
Pbr040758.1, Pbr031884.1, Pbr011358.1, Pbr011838.1, Pbr020035.1, Pbr036391.1, Pbr012543.1, Pbr018679.1, Pbr012188.1, Pbr034000.1, Pbr022697.1, Pbr002657.1, Pbr001388.1, Pbr017381.1, Pbr004296.1, Pbr013852.1, Pbr013453.1, Pbr017932.1, Pbr024455.1
